# Steroid hormone biosynthesis - Myotis davidii (David's myotis)
KEGG pathway myd00140
Organism: Myotis davidii (David's myotis) (Eukaryotes > Animals > Mammals > Chiroptera)
The steps and any description are KEGG's general ones. This genome's genes are matched to them by orthology.
Class: Metabolism > Lipid metabolism

Steroid hormones derived from cholesterol are a class of biologically active compounds in vertebrates. The cholesterol side-chain cleavage enzyme CYP11A1 catalyzes conversion of cholesterol, a C27 compound, to the first C21 steroid, pregnenolone, which is converted by a bifunctional enzyme complex to the gestagen hormone, progesterone. Pregnenolone and progesterone are the starting materials for the three groups of steroids: C21 steroids of glucocorticoids and mineralocorticoids, C19 steroids of androgens, and C18 steroids of estrogens. (i) Progesterone is converted by hydroxylations at carbons 21 and 11 to corticosterone, which is further modified by hydroxylation and oxydoreduction at carbon 18 to yield aldosterone, a mineralcorticoid. Cortisol, the main glucocorticoid, is formed from 17alpha-hydroxyprogesterone with 11-deoxycortisol as an intermediate. (ii) Male hormone testosterone is formed from pregnenolone by two pathways, delta5 pathway via dehydroepiandrosterone and delta4 pathway via androstenedione. The enzyme CYP17A1 is responsible for the 17,20 lyase and 17alpha-hydroxylase activities in respective pathways. (iii) Female hormones estrone and estradiol are formed from testosterone and 4-androstene-3,17-dione by oxidative removal of the C19 methyl group and subsequent aromatization of ring A. In addition to these three groups, recent studies show that there is another group, termed neurosteroids, synthesized in the brain rather than the peripheral endocrine gland.

Steroid hormone biosynthesis, cholesterol => pregnenolone => progesterone (module M00107, partly present)
1. Cholesterol => 20alpha-Hydroxycholesterol. Cholesterol + Oxygen + 2 H+ + 2 Reduced adrenal ferredoxin <=> 20alpha-Hydroxycholesterol + H2O + 2 Oxidized adrenal ferredoxin (R01454, EC 1.14.15.6). Catalysed by cholesterol monooxygenase (side-chain-cleaving): 102765728.
2. 20alpha-Hydroxycholesterol => 20alpha,22beta-Dihydroxycholesterol. 20alpha-Hydroxycholesterol + Oxygen + 2 Reduced adrenal ferredoxin + 2 H+ <=> 20alpha,22beta-Dihydroxycholesterol + H2O + 2 Oxidized adrenal ferredoxin (R04854, EC 1.14.15.6). Catalysed by cholesterol monooxygenase (side-chain-cleaving): 102765728.
3. From the substrate of step 1: Cholesterol => 22(R)-Hydroxycholesterol. Cholesterol + Oxygen + 2 Reduced adrenal ferredoxin + 2 H+ <=> 22(R)-Hydroxycholesterol + H2O + 2 Oxidized adrenal ferredoxin (R02723, EC 1.14.15.6). Catalysed by cholesterol monooxygenase (side-chain-cleaving): 102765728.
4. 22(R)-Hydroxycholesterol => 20alpha,22beta-Dihydroxycholesterol. 22(R)-Hydroxycholesterol + Oxygen + 2 Reduced adrenal ferredoxin + 2 H+ <=> 20alpha,22beta-Dihydroxycholesterol + H2O + 2 Oxidized adrenal ferredoxin (R04855, EC 1.14.15.6). Catalysed by cholesterol monooxygenase (side-chain-cleaving): 102765728.
5. 20alpha,22beta-Dihydroxycholesterol => Pregnenolone. 20alpha,22beta-Dihydroxycholesterol + Oxygen + 2 Reduced adrenal ferredoxin + 2 H+ <=> 4-Methylpentanal + Pregnenolone + 2 H2O + 2 Oxidized adrenal ferredoxin (R03933, EC 1.14.15.6). Catalysed by cholesterol monooxygenase (side-chain-cleaving): 102765728.
6. Pregnenolone <=> Progesterone. Reaction R02216. No gene is listed for this step.

C19/C18-Steroid hormone biosynthesis, pregnenolone => androstenedione => estrone (module M00110, partly present)
1. Pregnenolone => 17alpha-Hydroxypregnenolone. Pregnenolone + [Reduced NADPH---hemoprotein reductase] + Oxygen <=> 17alpha-Hydroxypregnenolone + [Oxidized NADPH---hemoprotein reductase] + H2O (R03783, EC 1.14.14.19). Catalysed by steroid 17alpha-monooxygenase / 17alpha-hydroxyprogesterone deacetylase: 102761363.
2. 17alpha-Hydroxypregnenolone => Dehydroepiandrosterone. 17alpha-Hydroxypregnenolone + [Reduced NADPH---hemoprotein reductase] + Oxygen <=> Dehydroepiandrosterone + Acetate + [Oxidized NADPH---hemoprotein reductase] + H2O (R08517, EC 1.14.14.32). Catalysed by steroid 17alpha-monooxygenase / 17alpha-hydroxyprogesterone deacetylase: 102761363.
3. Dehydroepiandrosterone => Androstenedione. Reaction R01837. No gene is listed for this step.
4. Androstenedione => 19-Hydroxyandrost-4-ene-3,17-dione. Androstenedione + [Reduced NADPH---hemoprotein reductase] + Oxygen <=> 19-Hydroxyandrost-4-ene-3,17-dione + [Oxidized NADPH---hemoprotein reductase] + H2O (R01840, EC 1.14.14.14). Catalysed by aromatase: 102753728.
5. 19-Hydroxyandrost-4-ene-3,17-dione => 19-Oxoandrost-4-ene-3,17-dione. 19-Hydroxyandrost-4-ene-3,17-dione + [Reduced NADPH---hemoprotein reductase] + Oxygen <=> 19-Oxoandrost-4-ene-3,17-dione + [Oxidized NADPH---hemoprotein reductase] + 2 H2O (R04759, EC 1.14.14.14). Catalysed by aromatase: 102753728.
6. 19-Oxoandrost-4-ene-3,17-dione => Estrone. 19-Oxoandrost-4-ene-3,17-dione + Oxygen + [Reduced NADPH---hemoprotein reductase] <=> Estrone + Formate + [Oxidized NADPH---hemoprotein reductase] + H2O (R02351, EC 1.14.14.14). Catalysed by aromatase: 102753728.

C19-Steroid hormone biosynthesis (androgen backdoor pathway), pregnenolone => androsterone => dihydrotestosterone (module M00977, partly present)
1. Pregnenolone => 17alpha-Hydroxypregnenolone. Reaction R03783 (102761363), as in step 1 of module M00110.
2. 17alpha-Hydroxypregnenolone <=> 17alpha-Hydroxyprogesterone. Reaction R03327. No gene is listed for this step.
3. 17alpha-Hydroxyprogesterone => 5alpha-Pregnan-17alpha-ol-3,20-dione. 5alpha-Pregnan-17alpha-ol-3,20-dione + NADP+ <=> 17alpha-Hydroxyprogesterone + NADPH + H+ (R13215, EC 1.3.1.22). Catalysed by 3-oxo-5-alpha-steroid 4-dehydrogenase 1: SRD5A1 (102762730).
4. 5alpha-Pregnan-17alpha-ol-3,20-dione => 5alpha-Pregnane-3alpha,17alpha-diol-20-one. Reaction R13216 or R13217. No gene is listed for this step.
5. 5alpha-Pregnane-3alpha,17alpha-diol-20-one => Androsterone. 5alpha-Pregnane-3alpha,17alpha-diol-20-one + [Reduced NADPH---hemoprotein reductase] + Oxygen <=> Androsterone + Acetate + [Oxidized NADPH---hemoprotein reductase] + H2O (R13218, EC 1.14.14.32). Catalysed by steroid 17alpha-monooxygenase / 17alpha-hydroxyprogesterone deacetylase: 102761363.
6. Androsterone => Androstan-3alpha,17beta-diol. Androstan-3alpha,17beta-diol + NAD+ <=> Androsterone + NADH + H+ (R13039, EC 1.1.1.51, 1.1.1.-). Catalysed by aldo-keto reductase family 1 member C3: 102751586, 102763642; hydroxysteroid 17beta dehydrogenase 11: HSD17B11 (102768430). Alternatively: Androsterone + NADPH + H+ <=> Androstan-3alpha,17beta-diol + NADP+ (R13219, EC 1.1.1.51, 1.1.1.64). Catalysed by aldo-keto reductase family 1 member C3: 102751586, 102763642; testosterone 17beta-dehydrogenase (NADP+): HSD17B3 (102755784).
7. Androstan-3alpha,17beta-diol => Dihydrotestosterone. Reaction R04330 or R08963. No gene is listed for this step.

C19-Steroid hormone biosynthesis, pregnenolone => testosterone => dihydrotestosterone (module M00976, partly present)
1. Pregnenolone => 17alpha-Hydroxypregnenolone. Reaction R03783 (102761363), as in step 1 of module M00110.
2. 17alpha-Hydroxypregnenolone => Dehydroepiandrosterone. Reaction R08517 (102761363), as in step 2 of module M00110.
3. Dehydroepiandrosterone => Androstenedione. Reaction R01837. No gene is listed for this step.
4. Androstenedione <=> Testosterone. Testosterone + NAD+ <=> Androstenedione + NADH + H+ (R01836, EC 1.1.1.239, 1.1.1.51). Catalysed by aldo-keto reductase family 1 member C3: 102751586, 102763642; 17beta-estradiol 17-dehydrogenase / 3alpha(17beta)-hydroxysteroid dehydrogenase (NAD+): HSD17B2 (102751454); 17beta-estradiol 17-dehydrogenase / 3alpha(17beta)-hydroxysteroid dehydrogenase (NAD+) / 3-oxoacyl-[acyl-carrier protein] reductase alpha subunit: HSD17B8 (102766664). Alternatively: Testosterone + NADP+ <=> Androstenedione + NADPH + H+ (R01838, EC 1.1.1.51, 1.1.1.64). Catalysed by aldo-keto reductase family 1 member C3: 102751586, 102763642; testosterone 17beta-dehydrogenase (NADP+): HSD17B3.
5. Testosterone => Dihydrotestosterone. Dihydrotestosterone + NADP+ <=> Testosterone + NADPH + H+ (R02497, EC 1.3.1.22). Catalysed by 3-oxo-5-alpha-steroid 4-dehydrogenase 1: SRD5A1; 3-oxo-5-alpha-steroid 4-dehydrogenase 2: SRD5A2 (102773080); 3-oxo-5-alpha-steroid 4-dehydrogenase 3 / polyprenol reductase: SRD5A3 (102771502).

C21-Steroid hormone biosynthesis, progesterone => cortisol/cortisone (module M00109, partly present)
1. Progesterone => 17alpha-Hydroxyprogesterone. Progesterone + [Reduced NADPH---hemoprotein reductase] + Oxygen <=> 17alpha-Hydroxyprogesterone + [Oxidized NADPH---hemoprotein reductase] + H2O (R02211, EC 1.14.14.19). Catalysed by steroid 17alpha-monooxygenase / 17alpha-hydroxyprogesterone deacetylase: 102761363.
2. 17alpha-Hydroxyprogesterone => 11-Deoxycortisol. Reaction R03326. No gene is listed for this step.
3. 11-Deoxycortisol => Cortisol. 11-Deoxycortisol + 2 Reduced ferredoxin + Oxygen + 2 H+ <=> Cortisol + 2 Oxidized ferredoxin + H2O (R02843, EC 1.14.15.4). Catalysed by steroid 11beta-monooxygenase: 102752229.
4. Cortisol => Cortisone. Cortisol + NAD+ <=> Cortisone + NADH + H+ (R02834, EC 1.1.1.-). Catalysed by corticosteroid 11-beta-dehydrogenase isozyme 2: HSD11B2 (102767517). Alternatively: Cortisol + NADP+ <=> Cortisone + NADPH + H+ (R02836, EC 1.1.1.146). Catalysed by corticosteroid 11-beta-dehydrogenase isozyme 1: HSD11B1 (102771648), HSD11B1L (102755655).

Further reactions
  11-Deoxycorticosterone => Corticosterone. 11-Deoxycorticosterone + 2 Reduced ferredoxin + Oxygen + 2 H+ <=> Corticosterone + 2 Oxidized ferredoxin + H2O (R03851, EC 1.14.15.4). Catalysed by steroid 11beta-monooxygenase: 102752229.
  11-Deoxycorticosterone => 5alpha-Dihydrodeoxycorticosterone. 11-Deoxycorticosterone + NADPH + H+ <=> 5alpha-Dihydrodeoxycorticosterone + NADP+ (R08954, EC 1.3.1.22). Catalysed by 3-oxo-5-alpha-steroid 4-dehydrogenase 1: SRD5A1; 3-oxo-5-alpha-steroid 4-dehydrogenase 2: SRD5A2; 3-oxo-5-alpha-steroid 4-dehydrogenase 3 / polyprenol reductase: SRD5A3.
  5alpha-Dihydrodeoxycorticosterone => Allotetrahydrodeoxycorticosterone. 5alpha-Dihydrodeoxycorticosterone + NADPH + H+ <=> Allotetrahydrodeoxycorticosterone + NADP+ (R08955, EC 1.1.1.213). Catalysed by aldo-keto reductase family 1 member C3: 102751586, 102763642.
  Pregnenolone => 3beta-Hydroxypregn-5-en-20-one sulfate. Pregnenolone + Sulfate <=> 3beta-Hydroxypregn-5-en-20-one sulfate + H2O (R08942, EC 3.1.6.2). Catalysed by steryl-sulfatase: STS (102754250).
  Pregnenolone => 7alpha-Hydroxypregnenolone. Pregnenolone + NADPH + H+ + Oxygen <=> 7alpha-Hydroxypregnenolone + NADP+ + H2O (R08943, EC 1.14.14.29). Catalysed by 25/26-hydroxycholesterol 7alpha-hydroxylase: 102767325.
  Pregnenolone => 3beta-Hydroxypregn-5-en-20-one sulfate. Pregnenolone + 3'-Phosphoadenylyl sulfate <=> 3beta-Hydroxypregn-5-en-20-one sulfate + Adenosine 3',5'-bisphosphate (R08978, EC 2.8.2.2). Catalysed by alcohol sulfotransferase: SULT2B1 (102766101).
  17alpha,21-Dihydroxypregnenolone => 11beta,17alpha,21-Trihydroxypregnenolone. 17alpha,21-Dihydroxypregnenolone + 2 Reduced ferredoxin + Oxygen + 2 H+ <=> 11beta,17alpha,21-Trihydroxypregnenolone + 2 Oxidized ferredoxin + H2O (R04850, EC 1.14.15.4). Catalysed by steroid 11beta-monooxygenase: 102752229.
  Cortisol => Dihydrocortisol. Dihydrocortisol + NADP+ <=> Cortisol + NADPH + H+ (R02841, EC 1.3.1.3). Catalysed by 3-oxo-5-beta-steroid 4-dehydrogenase: 102756994, AKR1D1 (102775514).
  11beta-Hydroxyandrost-4-ene-3,17-dione => Adrenosterone. 11beta-Hydroxyandrost-4-ene-3,17-dione + NADP+ <=> Adrenosterone + NADPH + H+ (R04758, EC 1.1.1.146). Catalysed by corticosteroid 11-beta-dehydrogenase isozyme 1: HSD11B1, HSD11B1L.
  11beta-Hydroxyandrost-4-ene-3,17-dione => 11beta,17beta-Dihydroxy-4-androsten-3-one. 11beta,17beta-Dihydroxy-4-androsten-3-one + NAD+ <=> 11beta-Hydroxyandrost-4-ene-3,17-dione + NADH + H+ (R08945, EC 1.1.1.62). Catalysed by 17beta-estradiol 17-dehydrogenase: HSD17B1 (102763053); 17beta-estradiol 17-dehydrogenase / very-long-chain 3-oxoacyl-CoA reductase: HSD17B12 (102766960), 102758451; 17beta-estradiol 17-dehydrogenase / 3alpha(17beta)-hydroxysteroid dehydrogenase (NAD+): HSD17B2; 17beta-estradiol 17-dehydrogenase / 3alpha(17beta)-hydroxysteroid dehydrogenase (NAD+) / 3-oxoacyl-[acyl-carrier protein] reductase alpha subunit: HSD17B8; 17beta-estradiol 17-dehydrogenase / 3beta-hydroxysteroid 3-dehydrogenase: HSD17B7 (102767046).
  11beta-Hydroxyandrost-4-ene-3,17-dione => 11beta,17beta-Dihydroxy-4-androsten-3-one. 11beta,17beta-Dihydroxy-4-androsten-3-one + NADP+ <=> 11beta-Hydroxyandrost-4-ene-3,17-dione + NADPH + H+ (R08980, EC 1.1.1.62). Catalysed by 17beta-estradiol 17-dehydrogenase: HSD17B1; 17beta-estradiol 17-dehydrogenase / very-long-chain 3-oxoacyl-CoA reductase: HSD17B12, 102758451; 17beta-estradiol 17-dehydrogenase / 3alpha(17beta)-hydroxysteroid dehydrogenase (NAD+): HSD17B2; 17beta-estradiol 17-dehydrogenase / 3alpha(17beta)-hydroxysteroid dehydrogenase (NAD+) / 3-oxoacyl-[acyl-carrier protein] reductase alpha subunit: HSD17B8; 17beta-estradiol 17-dehydrogenase / 3beta-hydroxysteroid 3-dehydrogenase: HSD17B7.
  17alpha-Hydroxyprogesterone => 21-Deoxycortisol. 17alpha-Hydroxyprogesterone + 2 Reduced ferredoxin + Oxygen + 2 H+ <=> 21-Deoxycortisol + 2 Oxidized ferredoxin + H2O (R03329, EC 1.14.15.4). Catalysed by steroid 11beta-monooxygenase: 102752229.
  21-Deoxycortisol => 11beta-Hydroxyandrost-4-ene-3,17-dione. 21-Deoxycortisol + [Reduced NADPH---hemoprotein reductase] + Oxygen <=> 11beta-Hydroxyandrost-4-ene-3,17-dione + Acetate + [Oxidized NADPH---hemoprotein reductase] + H2O (R13460, EC 1.14.14.32). Catalysed by steroid 17alpha-monooxygenase / 17alpha-hydroxyprogesterone deacetylase: 102761363.
  17alpha-Hydroxyprogesterone => Androstenedione. 17alpha-Hydroxyprogesterone + [Reduced NADPH---hemoprotein reductase] + Oxygen <=> Androstenedione + Acetate + [Oxidized NADPH---hemoprotein reductase] + H2O (R08518, EC 1.14.14.32). Catalysed by steroid 17alpha-monooxygenase / 17alpha-hydroxyprogesterone deacetylase: 102761363.
  Androstenedione => 5beta-Androstane-3,17-dione. 5beta-Androstane-3,17-dione + NADP+ <=> H+ + NADPH + Androstenedione (R01835, EC 1.3.1.3). Catalysed by 3-oxo-5-beta-steroid 4-dehydrogenase: 102756994, AKR1D1.
  Etiocholanolone => Etiocholan-3alpha-ol-17-one 3-glucuronide. Etiocholanolone + UDP-glucuronate <=> Etiocholan-3alpha-ol-17-one 3-glucuronide + UDP (R04352, EC 2.4.1.17). Catalysed by glucuronosyltransferase: 102770344, 102770918, 102771493, UGT1A1 (102772667), 102769828, 102756325, 102757379, 102757949, 102756857.
  Androstenedione => 11beta-Hydroxyandrost-4-ene-3,17-dione. 2 Reduced adrenal ferredoxin + Androstenedione + Oxygen + 2 H+ <=> 11beta-Hydroxyandrost-4-ene-3,17-dione + 2 Oxidized adrenal ferredoxin + H2O (R02725, EC 1.14.15.4). Catalysed by steroid 11beta-monooxygenase: 102752229.
  Androstenedione => 5alpha-Androstane-3,17-dione. 5alpha-Androstane-3,17-dione + NADP+ <=> Androstenedione + NADPH + H+ (R10242, EC 1.3.1.22). Catalysed by 3-oxo-5-alpha-steroid 4-dehydrogenase 1: SRD5A1; 3-oxo-5-alpha-steroid 4-dehydrogenase 2: SRD5A2; 3-oxo-5-alpha-steroid 4-dehydrogenase 3 / polyprenol reductase: SRD5A3.
  Androsterone => Androsterone glucuronide. Androsterone + UDP-glucuronate <=> Androsterone glucuronide + UDP (R02478, EC 2.4.1.17). Catalysed by glucuronosyltransferase: 102770344, 102770918, 102771493, UGT1A1, 102769828, 102756325, 102757379, 102757949, 102756857.
  5alpha-Androstane-3,17-dione => Dihydrotestosterone. 5alpha-Androstane-3,17-dione + NADPH + H+ <=> Dihydrotestosterone + NADP+ (R13220, EC 1.1.1.51, 1.1.1.64). Catalysed by aldo-keto reductase family 1 member C3: 102751586, 102763642; testosterone 17beta-dehydrogenase (NADP+): HSD17B3.
  5alpha-Androstane-3,17-dione => Dihydrotestosterone. 5alpha-Androstane-3,17-dione + NADH + H+ <=> Dihydrotestosterone + NAD+ (R13221, EC 1.1.1.51). Catalysed by aldo-keto reductase family 1 member C3: 102751586, 102763642.
  Cholesterol => Cholesterol sulfate. Cholesterol + Sulfate <=> Cholesterol sulfate + H2O (R08941, EC 3.1.6.2). Catalysed by steryl-sulfatase: STS.
  Cholesterol => Cholesterol sulfate. Cholesterol + 3'-Phosphoadenylyl sulfate <=> Cholesterol sulfate + Adenosine 3',5'-bisphosphate (R08977, EC 2.8.2.2). Catalysed by alcohol sulfotransferase: SULT2B1.
  20alpha-Hydroxycholesterol => 17alpha,20alpha-Dihydroxycholesterol. 20alpha-Hydroxycholesterol + [Reduced NADPH---hemoprotein reductase] + Oxygen <=> 17alpha,20alpha-Dihydroxycholesterol + [Oxidized NADPH---hemoprotein reductase] + H2O (R04853, EC 1.14.14.19). Catalysed by steroid 17alpha-monooxygenase / 17alpha-hydroxyprogesterone deacetylase: 102761363.
  17alpha,20alpha-Dihydroxycholesterol => 4-Methylpentanal + 17alpha-Hydroxypregnenolone. 17alpha,20alpha-Dihydroxycholesterol + 2 Oxygen + 4 H+ + 4 Reduced adrenal ferredoxin <=> 17alpha-Hydroxypregnenolone + 4-Methylpentanal + 3 H2O + 4 Oxidized adrenal ferredoxin (R04676, EC 1.14.15.6). Catalysed by cholesterol monooxygenase (side-chain-cleaving): 102765728.
  Progesterone => 5alpha-Pregnane-3,20-dione. 5alpha-Pregnane-3,20-dione + NADP+ <=> Progesterone + NADPH + H+ (R02208, EC 1.3.1.22). Catalysed by 3-oxo-5-alpha-steroid 4-dehydrogenase 1: SRD5A1; 3-oxo-5-alpha-steroid 4-dehydrogenase 2: SRD5A2; 3-oxo-5-alpha-steroid 4-dehydrogenase 3 / polyprenol reductase: SRD5A3.
  5alpha-Pregnane-3,20-dione => Allopregnanolone. 5alpha-Pregnane-3,20-dione + NADPH + H+ <=> Allopregnanolone + NADP+ (R08957, EC 1.1.1.213). Catalysed by aldo-keto reductase family 1 member C3: 102751586, 102763642.
  Allopregnanolone => 5alpha-Pregnane-3alpha,17alpha-diol-20-one. Allopregnanolone + [Reduced NADPH---hemoprotein reductase] + Oxygen <=> 5alpha-Pregnane-3alpha,17alpha-diol-20-one + [Oxidized NADPH---hemoprotein reductase] + H2O (R13213, EC 1.14.14.19). Catalysed by steroid 17alpha-monooxygenase / 17alpha-hydroxyprogesterone deacetylase: 102761363.
  5alpha-Pregnan-20alpha-ol-3-one => 5alpha-Pregnane-3alpha,20alpha-diol. 5alpha-Pregnan-20alpha-ol-3-one + NADPH + H+ <=> 5alpha-Pregnane-3alpha,20alpha-diol + NADP+ (R08960, EC 1.1.1.213). Catalysed by aldo-keto reductase family 1 member C3: 102751586, 102763642.
  5alpha-Pregnane-3,20-dione => 5alpha-Pregnan-17alpha-ol-3,20-dione. 5alpha-Pregnane-3,20-dione + [Reduced NADPH---hemoprotein reductase] + Oxygen <=> 5alpha-Pregnan-17alpha-ol-3,20-dione + [Oxidized NADPH---hemoprotein reductase] + H2O (R13212, EC 1.14.14.19). Catalysed by steroid 17alpha-monooxygenase / 17alpha-hydroxyprogesterone deacetylase: 102761363.
  Progesterone <=> 5beta-Pregnane-3,20-dione. 5beta-Pregnane-3,20-dione + Acceptor <=> Progesterone + Reduced acceptor (R02215, EC 1.3.99.6). Catalysed by 3-oxo-5-beta-steroid 4-dehydrogenase: 102756994, AKR1D1.
  Progesterone => 11beta-Hydroxyprogesterone. Progesterone + 2 Reduced ferredoxin + Oxygen + 2 H+ <=> 11beta-Hydroxyprogesterone + 2 Oxidized ferredoxin + H2O (R02218, EC 1.14.15.4). Catalysed by steroid 11beta-monooxygenase: 102752229.
  Corticosterone => 11-Dehydrocorticosterone. Corticosterone + NAD+ <=> 11-Dehydrocorticosterone + NADH + H+ (R03847, EC 1.1.1.-). Catalysed by corticosteroid 11-beta-dehydrogenase isozyme 2: HSD11B2.
  Corticosterone => 11-Dehydrocorticosterone. Corticosterone + NADP+ <=> 11-Dehydrocorticosterone + NADPH + H+ (R03848, EC 1.1.1.146). Catalysed by corticosteroid 11-beta-dehydrogenase isozyme 1: HSD11B1, HSD11B1L.
  11beta-Hydroxyprogesterone => 21-Deoxycortisol. 21-Deoxycortisol + [Oxidized NADPH---hemoprotein reductase] + H2O <=> 11beta-Hydroxyprogesterone + [Reduced NADPH---hemoprotein reductase] + Oxygen (R04852, EC 1.14.14.19). Catalysed by steroid 17alpha-monooxygenase / 17alpha-hydroxyprogesterone deacetylase: 102761363.
  Progesterone => 5beta-Pregnane-3,20-dione. Progesterone + NADPH + H+ <=> 5beta-Pregnane-3,20-dione + NADP+ (R02219, EC 1.3.1.3). Catalysed by 3-oxo-5-beta-steroid 4-dehydrogenase: 102756994, AKR1D1.
  Dehydroepiandrosterone => Dehydroepiandrosterone sulfate. 3'-Phosphoadenylyl sulfate + Dehydroepiandrosterone <=> Adenosine 3',5'-bisphosphate + Dehydroepiandrosterone sulfate (R03405, EC 2.8.2.2). Catalysed by alcohol sulfotransferase: SULT2B1.
  Dehydroepiandrosterone sulfate => Dehydroepiandrosterone. Dehydroepiandrosterone sulfate + H2O <=> Dehydroepiandrosterone + Sulfate (R03404, EC 3.1.6.2). Catalysed by steryl-sulfatase: STS.
  Dehydroepiandrosterone => Androstenediol. Androstenediol + NAD+ <=> Dehydroepiandrosterone + NADH + H+ (R03406, EC 1.1.1.51). Catalysed by aldo-keto reductase family 1 member C3: 102751586, 102763642.
  Testosterone => 5beta-Dihydrotestosterone. 5beta-Dihydrotestosterone + NADP+ <=> Testosterone + NADPH + H+ (R02498, EC 1.3.1.3). Catalysed by 3-oxo-5-beta-steroid 4-dehydrogenase: 102756994, AKR1D1.
  Testosterone => 19-Hydroxytestosterone. Testosterone + [Reduced NADPH---hemoprotein reductase] + Oxygen <=> 19-Hydroxytestosterone + [Oxidized NADPH---hemoprotein reductase] + H2O (R02501, EC 1.14.14.14). Catalysed by aromatase: 102753728.
  19-Hydroxytestosterone => 19-Oxotestosterone. 19-Hydroxytestosterone + [Reduced NADPH---hemoprotein reductase] + Oxygen <=> 19-Oxotestosterone + [Oxidized NADPH---hemoprotein reductase] + 2 H2O (R04761, EC 1.14.14.14). Catalysed by aromatase: 102753728.
  19-Oxotestosterone => Estradiol-17beta. 19-Oxotestosterone + Oxygen + [Reduced NADPH---hemoprotein reductase] <=> Estradiol-17beta + Formate + [Oxidized NADPH---hemoprotein reductase] + H2O (R03087, EC 1.14.14.14). Catalysed by aromatase: 102753728.
  Estradiol-17beta <=> Estrone. Estradiol-17beta + NAD+ <=> Estrone + NADH + H+ (R02352, EC 1.1.1.51, 1.1.1.62). Catalysed by 17beta-estradiol 17-dehydrogenase: HSD17B1; aldo-keto reductase family 1 member C3: 102751586, 102763642; 17beta-estradiol 17-dehydrogenase / very-long-chain 3-oxoacyl-CoA reductase: HSD17B12, 102758451; 17beta-estradiol 17-dehydrogenase / 3alpha(17beta)-hydroxysteroid dehydrogenase (NAD+): HSD17B2; 17beta-estradiol 17-dehydrogenase / 3alpha(17beta)-hydroxysteroid dehydrogenase (NAD+) / 3-oxoacyl-[acyl-carrier protein] reductase alpha subunit: HSD17B8; 17beta-estradiol 17-dehydrogenase / 3beta-hydroxysteroid 3-dehydrogenase: HSD17B7.
  Estrone => 2-Hydroxyestrone. Estrone + H+ + Oxygen + NADH <=> 2-Hydroxyestrone + NAD+ + H2O (R02354, EC 1.14.14.1). Catalysed by cytochrome P450 family 1 subfamily A1: 102762200.
  2-Hydroxyestrone => 2-Methoxyestrone. 2-Hydroxyestrone + S-Adenosyl-L-methionine <=> 2-Methoxyestrone + S-Adenosyl-L-homocysteine (R04762, EC 2.1.1.6). Catalysed by catechol O-methyltransferase: COMT (102753607), 107181375.
  2-Methoxyestrone => 2-Methoxyestrone 3-glucuronide. 2-Methoxyestrone + UDP-glucuronate <=> 2-Methoxyestrone 3-glucuronide + UDP (R04353, EC 2.4.1.17). Catalysed by glucuronosyltransferase: 102770344, 102770918, 102771493, UGT1A1, 102769828, 102756325, 102757379, 102757949, 102756857.
  Estrone => 2-Hydroxyestrone. Estrone + H+ + Oxygen + NADPH <=> 2-Hydroxyestrone + NADP+ + H2O (R02355, EC 1.14.14.1). Catalysed by cytochrome P450 family 1 subfamily A1: 102762200.
  Estrone => 16alpha-Hydroxyestrone. Estrone + H+ + Oxygen + NADPH <=> 16alpha-Hydroxyestrone + NADP+ + H2O (R02356, EC 1.14.14.1). Catalysed by cytochrome P450 family 3 subfamily A: 102756525, 102762686.
  Estrone => Estrone glucuronide. Estrone + UDP-glucuronate <=> Estrone glucuronide + UDP (R02358, EC 2.4.1.17). Catalysed by glucuronosyltransferase: 102770344, 102770918, 102771493, UGT1A1, 102769828, 102756325, 102757379, 102757949, 102756857.
  Estradiol-17beta <=> Estrone. Estradiol-17beta + NADP+ <=> Estrone + NADPH + H+ (R02353, EC 1.1.1.51, 1.1.1.62). Catalysed by 17beta-estradiol 17-dehydrogenase: HSD17B1; aldo-keto reductase family 1 member C3: 102751586, 102763642; 17beta-estradiol 17-dehydrogenase / very-long-chain 3-oxoacyl-CoA reductase: HSD17B12, 102758451; 17beta-estradiol 17-dehydrogenase / 3alpha(17beta)-hydroxysteroid dehydrogenase (NAD+): HSD17B2; 17beta-estradiol 17-dehydrogenase / 3alpha(17beta)-hydroxysteroid dehydrogenase (NAD+) / 3-oxoacyl-[acyl-carrier protein] reductase alpha subunit: HSD17B8; 17beta-estradiol 17-dehydrogenase / 3beta-hydroxysteroid 3-dehydrogenase: HSD17B7.
  Estradiol-17beta => 2-Hydroxyestradiol. Estradiol-17beta + H+ + Oxygen + NADH <=> 2-Hydroxyestradiol + NAD+ + H2O (R03088, EC 1.14.14.1). Catalysed by cytochrome P450 family 1 subfamily B1: 102767262.
  2-Hydroxyestradiol => 2-Methoxy-17beta-estradiol. 2-Hydroxyestradiol + S-Adenosyl-L-methionine <=> 2-Methoxy-17beta-estradiol + S-Adenosyl-L-homocysteine (R04764, EC 2.1.1.6). Catalysed by catechol O-methyltransferase: COMT, 107181375.
  2-Methoxy-17beta-estradiol => 2-Methoxy-estradiol-17beta 3-glucuronide. 2-Methoxy-17beta-estradiol + UDP-glucuronate <=> 2-Methoxy-estradiol-17beta 3-glucuronide + UDP (R04354, EC 2.4.1.17). Catalysed by glucuronosyltransferase: 102770344, 102770918, 102771493, UGT1A1, 102769828, 102756325, 102757379, 102757949, 102756857.
  Estradiol-17beta => Estriol. Estradiol-17beta + H+ + Oxygen + NADPH <=> Estriol + NADP+ + H2O (R03089, EC 1.14.14.1). Catalysed by cytochrome P450 family 1 subfamily A1: 102762200.
  Estriol <=> 16alpha-Hydroxyestrone. Estriol + NAD+ <=> 16alpha-Hydroxyestrone + NADH + H+ (R04681, EC 1.1.1.62). Catalysed by 17beta-estradiol 17-dehydrogenase: HSD17B1; 17beta-estradiol 17-dehydrogenase / very-long-chain 3-oxoacyl-CoA reductase: HSD17B12, 102758451; 17beta-estradiol 17-dehydrogenase / 3alpha(17beta)-hydroxysteroid dehydrogenase (NAD+): HSD17B2; 17beta-estradiol 17-dehydrogenase / 3alpha(17beta)-hydroxysteroid dehydrogenase (NAD+) / 3-oxoacyl-[acyl-carrier protein] reductase alpha subunit: HSD17B8; 17beta-estradiol 17-dehydrogenase / 3beta-hydroxysteroid 3-dehydrogenase: HSD17B7.
  Estriol <=> 16alpha-Hydroxyestrone. Estriol + NADP+ <=> 16alpha-Hydroxyestrone + NADPH + H+ (R04682, EC 1.1.1.62). Catalysed by 17beta-estradiol 17-dehydrogenase: HSD17B1; 17beta-estradiol 17-dehydrogenase / very-long-chain 3-oxoacyl-CoA reductase: HSD17B12, 102758451; 17beta-estradiol 17-dehydrogenase / 3alpha(17beta)-hydroxysteroid dehydrogenase (NAD+): HSD17B2; 17beta-estradiol 17-dehydrogenase / 3alpha(17beta)-hydroxysteroid dehydrogenase (NAD+) / 3-oxoacyl-[acyl-carrier protein] reductase alpha subunit: HSD17B8; 17beta-estradiol 17-dehydrogenase / 3beta-hydroxysteroid 3-dehydrogenase: HSD17B7.
  Estriol => 16-Glucuronide-estriol. UDP-glucuronate + Estriol <=> UDP + 16-Glucuronide-estriol (R04683, EC 2.4.1.17). Catalysed by glucuronosyltransferase: 102770344, 102770918, 102771493, UGT1A1, 102769828, 102756325, 102757379, 102757949, 102756857.
  Estradiol-17beta => 2-Hydroxyestradiol. Estradiol-17beta + H+ + Oxygen + NADPH <=> 2-Hydroxyestradiol + NADP+ + H2O (R03090, EC 1.14.14.1). Catalysed by cytochrome P450 family 1 subfamily B1: 102767262.
  Estradiol-17beta => Estradiol-17beta 3-glucuronide. Estradiol-17beta + UDP-glucuronate <=> Estradiol-17beta 3-glucuronide + UDP (R03091, EC 2.4.1.17). Catalysed by glucuronosyltransferase: 102770344, 102770918, 102771493, UGT1A1, 102769828, 102756325, 102757379, 102757949, 102756857.
  Testosterone => Testosterone glucuronide. Testosterone + UDP-glucuronate <=> Testosterone glucuronide + UDP (R02502, EC 2.4.1.17). Catalysed by glucuronosyltransferase: 102770344, 102770918, 102771493, UGT1A1, 102769828, 102756325, 102757379, 102757949, 102756857.
  Dehydroepiandrosterone => Androstenediol. Androstenediol + NADP+ <=> Dehydroepiandrosterone + NADPH + H+ (R03407, EC 1.1.1.51). Catalysed by aldo-keto reductase family 1 member C3: 102751586, 102763642.
  Dehydroepiandrosterone <=> 16alpha-Hydroxydehydroepiandrosterone. Dehydroepiandrosterone + H+ + Oxygen + NADPH <=> 16alpha-Hydroxydehydroepiandrosterone + NADP+ + H2O (R03408, EC 1.14.14.1, 1.14.14.-). Catalysed by cytochrome P450 family 1 subfamily A1: 102762200; cytochrome P450 family 1 subfamily A2: 102761918; cytochrome P450 family 2 subfamily B: 102751643; cytochrome P450 family 2 subfamily C: 102761651, 102757298; cytochrome P450 family 2 subfamily D: 102753093; cytochrome P450 family 2 subfamily E1: 102760593; cytochrome P450 family 3 subfamily A: 102756525, 102762686.
  Dehydroepiandrosterone => 7alpha-Hydroxydehydroepiandrosterone. Dehydroepiandrosterone + Oxygen + [Reduced NADPH---hemoprotein reductase] <=> 7alpha-Hydroxydehydroepiandrosterone + [Oxidized NADPH---hemoprotein reductase] + H2O (R08961, EC 1.14.14.23). Catalysed by cholesterol 7alpha-monooxygenase: 102775453.
  Aldosterone => 11beta,21-Dihydroxy-3,20-oxo-5beta-pregnan-18-al. 11beta,21-Dihydroxy-3,20-oxo-5beta-pregnan-18-al + NADP+ <=> Aldosterone + NADPH + H+ (R03713, EC 1.3.1.3). Catalysed by 3-oxo-5-beta-steroid 4-dehydrogenase: 102756994, AKR1D1.
  Cortisone => 17alpha,21-Dihydroxy-5beta-pregnane-3,11,20-trione. 17alpha,21-Dihydroxy-5beta-pregnane-3,11,20-trione + NADP+ <=> Cortisone + NADPH + H+ (R02893, EC 1.3.1.3). Catalysed by 3-oxo-5-beta-steroid 4-dehydrogenase: 102756994, AKR1D1.
  Estrone 3-sulfate => Estrone. 3'-Phosphoadenylyl sulfate + Estrone <=> Adenosine 3',5'-bisphosphate + Estrone 3-sulfate (R02350, EC 2.8.2.4). Catalysed by estrone sulfotransferase: SULT1E1 (102756613).
  Tetrahydrocorticosterone => 3alpha,21-Dihydroxy-5beta-pregnane-11,20-dione. Tetrahydrocorticosterone + NADP+ <=> 3alpha,21-Dihydroxy-5beta-pregnane-11,20-dione + NADPH + H+ (R04840, EC 1.1.1.146). Catalysed by corticosteroid 11-beta-dehydrogenase isozyme 1: HSD11B1, HSD11B1L.

Other genes on the map
  DHRS11 (102765268): dehydrogenase/reductase 11 [K22970; EC 1.1.1.62, 1.1.1.270]

Compounds on the reference map, across all species
Cholesterol; Androstenedione; Progesterone; Estrone; Androsterone; Testosterone; 5alpha-Androstane-3,17-dione; Cortisol; Cortisone; Estradiol-17beta; 18-Hydroxycorticosterone; 17alpha-Hydroxyprogesterone; Dehydroepiandrosterone; Aldosterone; Pregnenolone; Corticosterone; 4-Methylpentanal; Estradiol-17alpha; Estrone 3-sulfate; 11-Deoxycorticosterone; 5alpha-Pregnane-3,20-dione; 11alpha-Hydroxyprogesterone; 5beta-Androstane-3,17-dione; Androstan-3alpha,17beta-diol; Dihydrotestosterone; 6beta-Hydroxy-17beta-estradiol; 20alpha-Hydroxy-4-pregnen-3-one; Androstenediol; Etiocholanolone; 17alpha,20alpha-Dihydroxypregn-4-en-3-one; Dehydroepiandrosterone sulfate; Testololactone; 17alpha-Hydroxypregnenolone; 16alpha-Hydroxydehydroepiandrosterone; 16alpha-Hydroxyandrost-4-ene-3,17-dione; Estriol; 11beta-Hydroxyandrost-4-ene-3,17-dione; Adrenosterone; 19-Hydroxyandrost-4-ene-3,17-dione; 7alpha-Hydroxytestosterone; 5beta-Dihydrotestosterone; 19-Hydroxytestosterone; 19-Oxotestosterone; 7alpha-Hydroxyandrost-4-ene-3,17-dione; 19-Oxoandrost-4-ene-3,17-dione; 2-Hydroxyestrone; 2-Methoxyestrone; 16alpha-Hydroxyestrone; 2-Hydroxyestradiol; 2-Methoxy-17beta-estradiol; 17alpha,21-Dihydroxy-5beta-pregnane-3,11,20-trione; Tetrahydrocortisone; Dihydrocortisol; Urocortisol; 11beta,21-Dihydroxy-3,20-oxo-5beta-pregnan-18-al; 3alpha,11beta,21-Trihydroxy-20-oxo-5beta-pregnan-18-al; 11beta,21-Dihydroxy-5beta-pregnane-3,20-dione; Tetrahydrocorticosterone; 21-Hydroxy-5beta-pregnane-3,11,20-trione; 3alpha,21-Dihydroxy-5beta-pregnane-11,20-dione; 5beta-Pregnane-3,20-dione; Pregnanolone; Cortolone; Cortol; 3alpha,20alpha,21-Trihydroxy-5beta-pregnan-11-one; Pregnanediol; 21-Hydroxypregnenolone; 17alpha,21-Dihydroxypregnenolone; 11-Deoxycortisol; 11beta,17alpha,21-Trihydroxypregnenolone; 11-Dehydrocorticosterone; 21-Deoxycortisol; 11beta-Hydroxyprogesterone; 17alpha,20alpha-Dihydroxycholesterol; 20alpha-Hydroxycholesterol; 20alpha,22beta-Dihydroxycholesterol; 22(R)-Hydroxycholesterol; Estradiol-17beta 3-glucuronide; 16-Glucuronide-estriol; Estradiol-17beta 3-sulfate; 2-Methoxyestrone 3-sulfate; 2-Methoxyestradiol-17beta 3-sulfate; 2-Methoxy-estradiol-17beta 3-glucuronide; 2-Methoxyestrone 3-glucuronide; Estrone glucuronide; Testosterone glucuronide; Androsterone glucuronide; Etiocholan-3alpha-ol-17-one 3-glucuronide; Allopregnanolone; Allotetrahydrodeoxycorticosterone; 7alpha-Hydroxypregnenolone; Aldosterone hemiacetal; 5alpha-Dihydrodeoxycorticosterone; 5alpha-Pregnan-20alpha-ol-3-one; 5alpha-Pregnane-3alpha,20alpha-diol; Cholesterol sulfate; 3beta-Hydroxypregn-5-en-20-one sulfate; 7alpha-Hydroxydehydroepiandrosterone; 11beta,17beta-Dihydroxy-4-androsten-3-one; 5alpha-Pregnan-17alpha-ol-3,20-dione; 5alpha-Pregnane-3alpha,17alpha-diol-20-one

Related pathways
  Steroid biosynthesis
